MapMan bin: Cell cycle organisation > DNA replication > maturation > ribonuclease H2 complex > subunit C
Species: Beta vulgaris
Database: MapMan bin assignment (PLAZA 5.0)
Identifier: 13.2.4.1.3
Parent bin: Cell cycle organisation > DNA replication > maturation > ribonuclease H2 complex

Genes assigned to this bin (1):
- EL10Ac2g02809
